Adenosylcobalamin biosynthesis in Intestinirhabdus alba

Class: Cofactor biosynthesis. Proteins placed by automatic annotation (unreviewed entries).

Sub-pathway: cob(II)yrinate a,c-diamide from sirohydrochlorin (anaerobic route)
Step 6 of 10: cobalt-precorrin-5B (C(1))-methyltransferase (EC 2.1.1.195). Genes: cbiD (GJV78_14335, A0A6L6IRH6)
  Co-precorrin-5B + S-adenosyl-L-methionine = Co-precorrin-6A + S-adenosyl-L-homocysteine [RHEA:26285]
Step 10 of 10: cobyrinate a,c-diamide synthase (glutamine-hydrolyzing) (EC 6.3.5.11). Genes: cbiA (GJV78_14320, A0A6L6IQW7)
  cob(II)yrinate + 2 L-glutamine + 2 ATP + 2 H2O = cob(II)yrinate a,c diamide + 2 L-glutamate + 2 ADP + 2 phosphate + 2 H(+) [RHEA:26289]

Sub-pathway: adenosylcobalamin from cob(II)yrinate a,c-diamide
Step 2 of 7: corrinoid adenosyltransferase (EC 2.5.1.17). Genes: cobO (GJV78_08725, A0A6L6IMM6)
  2 cob(II)alamin + reduced [electron-transfer flavoprotein] + 2 ATP = 2 adenosylcob(III)alamin + 2 triphosphate + oxidized [electron-transfer flavoprotein] + 3 H(+) [RHEA:28671]
  2 cob(II)yrinate a,c diamide + reduced [electron-transfer flavoprotein] + 2 ATP = 2 adenosylcob(III)yrinate a,c-diamide + 2 triphosphate + oxidized [electron-transfer flavoprotein] + 3 H(+) [RHEA:11528]
Step 5 of 7: adenosylcobinamide-phosphate guanylyltransferase (EC 2.7.7.62); adenosylcobinamide kinase (EC 2.7.1.156). Genes: cobU (GJV78_14405, A0A6L6INB3)
  adenosylcob(III)inamide phosphate + GTP + H(+) = adenosylcob(III)inamide-GDP + diphosphate [RHEA:22712]
  adenosylcob(III)inamide + GTP = adenosylcob(III)inamide phosphate + GDP + H(+) [RHEA:15765]
  adenosylcob(III)inamide + ATP = adenosylcob(III)inamide phosphate + ADP + H(+) [RHEA:15769]
Step 7 of 7: adenosylcobinamide-GDP ribazoletransferase (EC 2.7.8.26). Genes: cobS (GJV78_14410, A0A6L6IP16)
  alpha-ribazole 5'-phosphate + adenosylcob(III)inamide-GDP = adenosylcob(III)alamin 5'-phosphate + GMP + H(+) [RHEA:23560]
  alpha-ribazole + adenosylcob(III)inamide-GDP = adenosylcob(III)alamin + GMP + H(+) [RHEA:16049]

Sub-pathway: precorrin-2 from uroporphyrinogen III
Step 1 of 1: uroporphyrinogen-III C-methyltransferase (EC 2.1.1.107); precorrin-2 dehydrogenase (EC 1.3.1.76); sirohydrochlorin ferrochelatase (EC 4.99.1.4). Genes: cobA (GJV78_16015, A0A6L6IMK3)
  uroporphyrinogen III + 2 S-adenosyl-L-methionine = precorrin-2 + 2 S-adenosyl-L-homocysteine + H(+) [RHEA:32459]
  precorrin-2 + NAD(+) = sirohydrochlorin + NADH + 2 H(+) [RHEA:15613]
  siroheme + 2 H(+) = sirohydrochlorin + Fe(2+) [RHEA:24360]

Not placed at a step:
Member: threonine-phosphate decarboxylase (EC 4.1.1.81). Genes: GJV78_01125 (A0A6L6IG47)
  O-phospho-L-threonine + H(+) = (R)-1-aminopropan-2-yl phosphate + CO2 [RHEA:11492]
Other members. Genes: GJV78_14330 (A0A6L6IKM1), cobD (GJV78_14325, A0A6L6IKM6), GJV78_14375 (A0A6L6IKN0), cbiM (GJV78_14380, A0A6L6IKN2), GJV78_14365 (A0A6L6ILL2), GJV78_14345 (A0A6L6IMJ5), GJV78_14340 (A0A6L6IN72), GJV78_14360 (A0A6L6IP04), GJV78_14350 (A0A6L6IPF3), cobQ (GJV78_14400, A0A6L6IPG3), cbiN (GJV78_14385, A0A6L6IRJ1)
